Regulon: Vang08g02160 targets
Species: Vigna angularis
Database: PlantRegMap
Method: promoter scan with the factor's binding motif, no further support

Genes with the motif in their promoter (324):
Vang11g16100, Vang01g01850, Vang0010ss00820, Vang0255s00130, Vang05g05000, Vang01g05320, Vang06g18430, Vang0062ss00520, Vang09g00750, Vang0976s00050, Vang0004ss00900, Vang0021ss01270, Vang02g09870, Vang11g18180, Vang0614s00010, Vang0011ss00270, Vang0002ss00130, Vang0363s00040, Vang0013ss01150, Vang0065s00070, Vang06g03360, Vang01g07040, Vang04g13840, Vang02g01000, Vang03g06790,
Vang0961s00040, Vang01g16380, Vang08g03920, Vang0172s00480, Vang10g00790, Vang04g12890, Vang0309s00040, Vang02g15250, Vang0173s00110, Vang07g00040, Vang0057ss01390, Vang02g09810, Vang06g03530, Vang10g05950, Vang06g20370, Vang06g16820, Vang0560s00040, Vang0145s00140, Vang0134s00310, Vang0541s00060, Vang03g09960, Vang08g04700, Vang0029ss00460, Vang0566s00030, Vang01g06240,
Vang11g07510, Vang06g22540, Vang05g07140, Vang0069ss00550, Vang0038s00560, Vang03g14320, Vang01g11230, Vang0176s00100, Vang02g10340, Vang04g03200, Vang11g09400, Vang03g02960, Vang0395s00010, Vang04g09340, Vang06g14460, Vang0447s00080, Vang06g06430, Vang01g03780, Vang0256s00250, Vang06g18660, Vang0319s00010, Vang09g01250, Vang0022ss00880, Vang0045ss00220, Vang04g05340,
Vang11g18640, Vang11g15460, Vang0039ss00960, Vang09g01920, Vang0323s00050, Vang0672s00010, Vang04g17280, Vang09g07840, Vang0002ss00910, Vang03g02760, Vang04g17540, Vang0051s00370, Vang11g13940, Vang04g12870, Vang03g03960, Vang0022ss03800, Vang01g03770, Vang11g13960, Vang09g01380, Vang1208s00010, Vang04g12410, Vang0084s00110, Vang0010ss02860, Vang04g11370, Vang1026s00010,
Vang06g19870, Vang08g03190, Vang05g07220, Vang04g08520, Vang0041ss00560, Vang0689s00040, Vang01g14640, Vang02g09450, Vang0174s00420, Vang0002ss01930, Vang0578s00110, Vang11g08580, Vang04g08200, Vang05g09710, Vang0051s00310, Vang02g09910, Vang02g04700, Vang04g11130, Vang04g05030, Vang03g01890, Vang01g12340, Vang0538s00070, Vang11g03270, Vang0145s00180, Vang0176s00080,
Vang02g11900, Vang0021ss00170, Vang03g11840, Vang0809s00010, Vang01g15730, Vang0069ss01230, Vang04g10540, Vang0004ss00330, Vang0155s00120, Vang0033ss00290, Vang03g01820, Vang05g10390, Vang0063ss00470, Vang04g14670, Vang0114s00110, Vang01g15000, Vang01g03110, Vang08g05120, Vang06g23050, Vang0038s00340, Vang10g07070, Vang04g06380, Vang09g04330, Vang0189s00190, Vang0021ss01110,
Vang03g00100, Vang11g01220, Vang10g05190, Vang0022ss04200, Vang08g00650, Vang0337s00020, Vang0084s00030, Vang0254s00190, Vang09g07400, Vang04g09520, Vang09g09190, Vang0022ss00480, Vang06g13320, Vang0502s00040, Vang0155s00110, Vang01g01590, Vang03g12390, Vang0005s00050, Vang04g15510, Vang0632s00020, Vang03g10050, Vang0441s00110, Vang07g02260, Vang0216s00020, Vang0556s00010,
Vang04g09550, Vang11g10030, Vang0016ss00040, Vang0021ss02400, Vang0053ss00340, Vang01g16650, Vang01g05040, Vang0164s00220, Vang0198s00370, Vang0004ss00810, Vang09g07020, Vang02g05710, Vang09g00400, Vang0029ss00480, Vang02g03960, Vang04g06450, Vang0318s00040, Vang0397s00140, Vang07g05640, Vang0182s00140, Vang0070s00650, Vang08g05410, Vang0892s00020, Vang11g13520, Vang0032ss00610,
Vang03g13920, Vang01g03840, Vang05g00450, Vang04g03570, Vang03g15740, Vang02g15180, Vang09g05380, Vang0041s00010, Vang01g18580, Vang0268s00200, Vang04g11480, Vang11g01840, Vang0029ss00850, Vang02g11810, Vang02g15150, Vang01g02850, Vang06g03780, Vang07g00370, Vang0041s00400, Vang0070s00200, Vang09g06050, Vang01g06050, Vang0021ss00710, Vang06g14710, Vang0337s00060,
Vang06g22010, Vang03g04240, Vang02g10760, Vang1100s00010, Vang0026ss00340, Vang0182s00610, Vang06g04080, Vang07g04340, Vang0069ss01860, Vang0022ss01220, Vang11g05960, Vang06g01480, Vang03g04850, Vang1189s00010, Vang11g10550, Vang10g06810, Vang03g18160, Vang0069ss01030, Vang0395s00080, Vang0544s00030, Vang07g05350, Vang03g15440, Vang02g13190, Vang07g01350, Vang0010ss01640,
Vang06g05990, Vang01g19360, Vang0711s00030, Vang01g11090, Vang0944s00010, Vang06g24940, Vang0021ss02330, Vang0002ss01080, Vang06g05790, Vang04g15900, Vang07g08250, Vang0404s00110, Vang09g00270, Vang0010ss02350, Vang1102s00020, Vang04g07150, Vang03g04450, Vang0057ss02300, Vang06g02680, Vang08g00940, Vang04g02230, Vang0228s00320, Vang0021ss01350, Vang06g24570, Vang02g06120,
Vang06g13800, Vang0308s00300, Vang05g10650, Vang0052ss00420, Vang06g06030, Vang06g06910, Vang01g16620, Vang08g02350, Vang09g06300, Vang0576s00100, Vang02g00570, Vang02g10700, Vang09g08570, Vang0065ss00080, Vang01g01810, Vang0394s00210, Vang04g03680, Vang11g02750, Vang07g02660, Vang02g07570, Vang03g16620, Vang0045ss01730, Vang0045ss01750, Vang10g05780, Vang11g11170,
Vang0262s00020, Vang0236s00120, Vang0010ss01730, Vang0045ss00790, Vang0039ss00310, Vang04g12360, Vang0903s00020, Vang0876s00010, Vang0198s00300, Vang09g07600, Vang0058ss00110, Vang0041ss00430, Vang0070s00390, Vang08g05170, Vang09g04050, Vang02g11740, Vang02g03460, Vang02g08300, Vang0103s00390, Vang04g10600, Vang08g06450, Vang11g10460, Vang03g00150, Vang09g04940
